Murein Biosynthesis in Pseudomonas oryzae KCTC 32247
Subsystem of EMBL GEMs Pseudomonas oryzae KCTC 32247, a genome-scale metabolic model of Pseudomonas oryzae KCTC 32247. It holds 12 reactions and 8 genes.
The model file names no subsystems; reactions are grouped by the subsystem or pathway that their identifiers have in BiGG, VMH, KEGG or MetaCyc, so a group may be only a fragment of its pathway.

reaction | equation | compartment | EC | gene rule | PMID
MDDCP5pp: Murein D,D-carboxypeptidase (murein5p3p) (periplasm) | H2O + Two linked disacharide pentapeptide and tripeptide murein units (uncrosslinked, middle of chain) → D-Alanine + Two linked disacharide tetrapeptide and tripeptide murein units (uncrosslinked, middle of chain) | periplasm | 3.4.16.4 | WP_090349218.1 or WP_090349478.1 | -
MPTG: Murein polymerizing transglycosylase | 2 Undecaprenyl-diphospho-N-acetylmuramoyl-(N-acetylglucosamine)-L-ala-D-glu-meso-2,6-diaminopimeloyl-D-ala-D-ala [cytosol] → 2 H+ [cytosol] + 2 Undecaprenyl diphosphate [cytosol] + Two linked disacharide pentapeptide murein units (uncrosslinked, middle of chain) [periplasm] | several | - | WP_090349618.1 or WP_090351693.1 or (WP_090349436.1 and WP_090349618.1) or (WP_090349436.1 and WP_090351693.1) | -
MCTP1App: Murein crosslinking transpeptidase 1A:(A2pm->D-ala) (periplasm) | Two linked disacharide pentapeptide murein units (uncrosslinked, middle of chain) → D-Alanine + Two disacharide linked murein units, pentapeptide crosslinked tetrapeptide (A2pm->D-ala) (middle of chain) | periplasm | - | WP_090347146.1 or WP_090349482.1 or WP_090349618.1 or WP_090351693.1 | -
MDDCP1pp: Murein D,D-carboxypeptidase (murein5px4p) (periplasm) | H2O + Two disacharide linked murein units, pentapeptide crosslinked tetrapeptide (A2pm->D-ala) (middle of chain) → D-Alanine + Two disacharide linked murein units, tetrapeptide corsslinked tetrapeptide (A2pm->D-ala) (middle of chain) | periplasm | 3.4.16.4 | WP_090349218.1 or WP_090349478.1 | -
MLDCP1App: Murein L,D-carboxypeptidase (murein5px4p) (periplasm) | H2O + Two disacharide linked murein units, pentapeptide crosslinked tetrapeptide (A2pm->D-ala) (middle of chain) → D-Alanyl-D-alanine + Two disacharide linked murein units, tripeptide crosslinked tetrapeptide (A2pm->D-ala) (middle of chain) | periplasm | 3.4.17.13 | - | -
MCTP1Bpp: Murein crosslinking transpeptidase 1B:(A2pm->A2pm) (periplasm) | Two linked disacharide pentapeptide murein units (uncrosslinked, middle of chain) → D-Alanyl-D-alanine + Two disacharide linked murein units, pentapeptide corsslinked tripeptide (A2pm->A2pm) (middle of chain) | periplasm | - | WP_090349618.1 or WP_090351693.1 | -
MLDCP3App: Murein L,D-carboxypeptidase (murein5px3p) (periplasm) | H2O + Two disacharide linked murein units, pentapeptide corsslinked tripeptide (A2pm->A2pm) (middle of chain) → D-Alanyl-D-alanine + Two disacharide linked murein units, tripeptide crosslinked tripeptide (A2pm->A2pm) (middle of chain) | periplasm | 3.4.17.13 | - | -
MDDCP3pp: Murein D,D-carboxypeptidase (murein5p5p) (periplasm) | H2O + Two linked disacharide pentapeptide murein units (uncrosslinked, middle of chain) → D-Alanine + Two linked disacharide pentapeptide and tetrapeptide murein units (uncrosslinked, middle of chain) | periplasm | 3.4.16.4 | WP_090349218.1 or WP_090349478.1 | -
MDDCP4pp: Murein D,D-carboxypeptidase (murein5p4p) (periplasm) | H2O + Two linked disacharide pentapeptide and tetrapeptide murein units (uncrosslinked, middle of chain) → D-Alanine + Two linked disacharide tetrapeptide murein units (uncrosslinked, middle of chain) | periplasm | 3.4.16.4 | WP_090349218.1 or WP_090349478.1 | -
MPTG2: Murein polymerizing transglycosylase 2 (three linked units) | Undecaprenyl-diphospho-N-acetylmuramoyl-(N-acetylglucosamine)-L-ala-D-glu-meso-2,6-diaminopimeloyl-D-ala-D-ala [cytosol] + Two linked disacharide pentapeptide murein units (uncrosslinked, middle of chain) [periplasm] → H+ [cytosol] + Undecaprenyl diphosphate [cytosol] + Three linked disacharide pentapeptide murein units (uncrosslinked, middle of chain) [periplasm] | several | - | WP_090349618.1 or WP_090351367.1 or WP_090351693.1 or (WP_090349436.1 and WP_090349618.1) or (WP_090349436.1 and WP_090351693.1) | -
MCTP2App: Murein crosslinking transpeptidase 1A:(A2pm->D-ala) (periplasm) | Three linked disacharide pentapeptide murein units (uncrosslinked, middle of chain) → 2 D-Alanine + Three disacharide linked murein units (pentapeptide crosslinked tetrapeptide (A2pm->D-ala) tetrapeptide corsslinked tetrapeptide (A2pm->D-ala)) (middle of chain) | periplasm | - | WP_090347146.1 or WP_090349482.1 or WP_090349618.1 or WP_090351693.1 | -
MDDCP2pp: Murein D,D-carboxypeptidase (murein5px4px4p) (periplasm) | H2O + Three disacharide linked murein units (pentapeptide crosslinked tetrapeptide (A2pm->D-ala) tetrapeptide corsslinked tetrapeptide (A2pm->D-ala)) (middle of chain) → D-Alanine + Three disacharide linked murein units (tetrapeptide crosslinked tetrapeptide (A2pm->D-ala) & tetrapeptide corsslinked tetrapeptide (A2pm->D-ala)) (middle of chain) | periplasm | 3.4.16.4 | WP_090349218.1 or WP_090349478.1 | -